2070688.3 (emmamglass/ProbioticsAndWomensHealth): Glycolysis / Gluconeogenesis
Organism: Rubneribacter badeniensis
22 reactions and 36 genes.
The model file names no subsystems; reactions are grouped by the subsystem or pathway that their identifiers have in BiGG, VMH, KEGG or MetaCyc, so a group may be only a fragment of its pathway.
Identifiers like dsd:GD606_04755 are KEGG genes, often of other species, which seem to stand in for this genome's matching genes.

1. 3-PGK, EC 2.7.2.3
   ATP + 3-Phosphoglycerate <=> 1,3-Bisphospho-D-glycerate + ADP  (cytosol)
   Genes: dsd:GD606_04755 or ele:Elen_1778

2. 3-phosphoglyceraldehyde dehydrogenase, EC 1.2.1.12, 1.2.1.59
   NAD + Phosphate + Glyceraldehyde3-phosphate <=> NADH + H+ + 1,3-Bisphospho-D-glycerate  (cytosol)
   Genes: eyy:EGYY_12900

3. Phosphoglucomutase, EC 5.4.2.2, 5.4.2.5
   Glucose-1-phosphate <=> D-glucose-6-phosphate  (cytosol)
   Genes: salx:SALLE_v1c03860 or glo:Glov_1605

4. Glucose-6-Phosphate Isomerase, EC 5.1.3.15, 5.3.1.9
   D-glucose-6-phosphate <=> beta-D-Glucose 6-phosphate  (cytosol)
   Genes: eyy:EGYY_01600

5. Glucose-6-Phosphate Isomerase, EC 5.3.1.9
   beta-D-Glucose 6-phosphate <=> D-fructose-6-phosphate  (cytosol)
   Genes: eyy:EGYY_01600

6. Glucokinase, EC 2.7.1.1, 2.7.1.2
   ATP + beta-D-Glucose <=> ADP + H+ + beta-D-Glucose 6-phosphate  (cytosol)
   Genes: pcat:Pcatena_01400

7. (S)-Lactate:NAD+ oxidoreductase, EC 1.1.1.27
   L-Lactate + NAD <=> NADH + Pyruvate + H+  (cytosol)
   Genes: gpa:GPA_06890

8. pyruvate synthase, EC 1.2.7.-, 1.2.7.1
   CoA + Pyruvate + 2 Oxidizedferredoxin <=> Acetyl-CoA + CO2 + H+ + 2 Reducedferredoxin  (cytosol)
   Genes: gpa:GPA_10310 or ele:Elen_2143 or tmm:Tmari_1767 or ele:Elen_1704 or dly:Dehly_0331 or gpa:GPA_10320 or ele:Elen_1705 or gpa:GPA_10330 or gac:GACE_0697 or ruk:A4V00_00605

9. pyruvate dehydrogenase E1 component alpha subunit, EC 1.2.4.1, 2.2.1.6, 4.1.1.1
   Pyruvate + TPP + H+ => CO2 + 2-Hydroxyethyl-ThPP  (cytosol)
   Genes: gpa:GPA_02220 or ele:Elen_1877

10. ATP:pyruvate 2-O-phosphotransferase, EC 2.7.1.40
   ADP + Phosphoenolpyruvate + H+ <=> ATP + Pyruvate  (cytosol)
   Genes: eyy:EGYY_11690

11. ALCOHOL-DEHYDROG-RXN, EC 1.1.1.1, 1.1.1.71
   Ethanol + NAD <=> NADH + H+ + Acetaldehyde  (cytosol)
   Genes: bfr:BF1290 or ele:Elen_2478

12. Aldehyde Dehydrogenase, Putative (Aldh), EC 1.2.1.3, 1.2.1.5
   H2O + NAD + Acetaldehyde <=> NADH + Acetate + 2 H+  (cytosol)
   Genes: ele:Elen_1838 or eyy:EGYY_06650

13. Acetyl-Coa Synthetase, EC 6.2.1.1
   ATP + CoA + Acetate => PPi + AMP + Acetyl-CoA + H+  (cytosol)
   Genes: rch:RUM_09930 or ele:Elen_1701 or eyy:EGYY_13450

14. 2-Phospho-D-glycerate 2,3-phosphomutase, EC 5.4.2.1, 5.4.2.11, 5.4.2.12
   3-Phosphoglycerate <=> 2-Phospho-D-glycerate  (cytosol)
   Genes: ele:Elen_1776

15. 14-3-2-protein, EC 4.2.1.11
   2-Phospho-D-glycerate <=> H2O + Phosphoenolpyruvate  (cytosol)
   Genes: gpa:GPA_16250

16. Aldose 1-epimerase, EC 5.1.3.3
   D-Glucose <=> beta-D-Glucose  (cytosol)
   Genes: synp:Syn7502_02178

17. ATP:alpha-D-glucose 6-phosphotransferase, EC 2.7.1.1, 2.7.1.2
   ATP + ALPHA-D-GLUCOSE <=> ADP + H+ + 6-O-phosphonato-alpha-D-glucopyranose  (cytosol)
   Genes: pcat:Pcatena_01400

18. RXN-6182, EC 5.3.1.9
   6-O-phosphonato-alpha-D-glucopyranose <=> 6-O-phosphonato-beta-D-fructofuranose  (cytosol)
   Genes: eyy:EGYY_01600

19. D-fructose 1,6-diphosphatase, EC 3.1.3.11
   H2O + 1,6-di-O-phosphonato-beta-D-fructofuranose <=> Phosphate + 6-O-phosphonato-beta-D-fructofuranose  (cytosol)
   Genes: eyy:EGYY_16190

20. 6-phosphofructokinase, EC 2.7.1.11
   ATP + 6-O-phosphonato-beta-D-fructofuranose <=> ADP + H+ + 1,6-di-O-phosphonato-beta-D-fructofuranose  (cytosol)
   Genes: ele:Elen_2735

21. 1,6-Diphosphofructose aldolase, EC 4.1.2.13
   1,6-di-O-phosphonato-beta-D-fructofuranose <=> Glycerone-phosphate + Glyceraldehyde3-phosphate  (cytosol)
   Genes: eyy:EGYY_28100 or eyy:EGYY_11660

22. Triosephosphate Isomerase, EC 5.3.1.1
   Glyceraldehyde3-phosphate <=> Glycerone-phosphate  (cytosol)
   Genes: ele:Elen_1777